Glycine biosynthesis in Litoreibacter meonggei

Class: Amino-acid biosynthesis. Proteins placed by automatic annotation (unreviewed entries).

Sub-pathway: glycine from L-serine
Step 1 of 1: glycine hydroxymethyltransferase (EC 2.1.2.1). Genes: glyA (BCF46_1474, A0A497X1W1)
  (6R)-5,10-methylene-5,6,7,8-tetrahydrofolate + glycine + H2O = (6S)-5,6,7,8-tetrahydrofolate + L-serine [RHEA:15481]
